A KEGG organism pathway
Organism: Streptomyces griseus (Prokaryotes > Bacteria > Actinomycetota > Streptomyces)
Derived from the reference map by orthology, which does not show that the pathway is active here.

Reaction sequence 1
1. Pyruvate + Thiamin diphosphate => 2-(alpha-Hydroxyethyl)thiamine diphosphate. Pyruvate + Thiamin diphosphate <=> 2-(alpha-Hydroxyethyl)thiamine diphosphate + CO2 (R00014, EC 1.2.4.1). Catalysed by pyruvate dehydrogenase E1 component: SGR_5130, SGR_5327.
2. 2-(alpha-Hydroxyethyl)thiamine diphosphate + Enzyme N6-(lipoyl)lysine <=> [Dihydrolipoyllysine-residue acetyltransferase] S-acetyldihydrolipoyllysine + Thiamin diphosphate (R03270, EC 1.2.4.1). Catalysed by pyruvate dehydrogenase E1 component: SGR_5130, SGR_5327.
3. [Dihydrolipoyllysine-residue acetyltransferase] S-acetyldihydrolipoyllysine => Acetyl-CoA + Enzyme N6-(dihydrolipoyl)lysine. Acetyl-CoA + Enzyme N6-(dihydrolipoyl)lysine <=> CoA + [Dihydrolipoyllysine-residue acetyltransferase] S-acetyldihydrolipoyllysine (R02569, EC 2.3.1.12). Catalysed by pyruvate dehydrogenase E2 component (dihydrolipoyllysine-residue acetyltransferase): SGR_5329.
* Alternative to steps 1-3: Pyruvate => Acetyl-CoA. Pyruvate + CoA + NAD+ <=> Acetyl-CoA + CO2 + NADH + H+ (R00209, EC 1.2.1.104). Catalysed by pyruvate dehydrogenase E1 component: SGR_5130, SGR_5327; dihydrolipoyl dehydrogenase: SGR_5330; pyruvate dehydrogenase E2 component (dihydrolipoyllysine-residue acetyltransferase): SGR_5329.
4. Enzyme N6-(dihydrolipoyl)lysine <=> Enzyme N6-(lipoyl)lysine. Enzyme N6-(dihydrolipoyl)lysine + NAD+ <=> Enzyme N6-(lipoyl)lysine + NADH + H+ (R07618, EC 1.8.1.4). Catalysed by dihydrolipoyl dehydrogenase: SGR_5330.

Reaction sequence 2
1. Octanoyl-[acp] => [Lipoyl-carrier protein E2]-N6-octanoyl-L-lysine. Octanoyl-[acp] + Lipoyl-carrier protein E2 <=> [Lipoyl-carrier protein E2]-N6-octanoyl-L-lysine + Acyl-carrier protein (R12427, EC 2.3.1.181). Catalysed by lipoyl(octanoyl) transferase: SGR_5320.
2. [Lipoyl-carrier protein E2]-N6-octanoyl-L-lysine => Enzyme N6-(dihydrolipoyl)lysine. [Lipoyl-carrier protein E2]-N6-octanoyl-L-lysine + [Fe-S] cluster scaffold protein carrying a [4Fe-4S]2+ cluster + 2 S-Adenosyl-L-methionine + 2 Reduced [2Fe-2S] ferredoxin + 8 H+ <=> Enzyme N6-(dihydrolipoyl)lysine + [Fe-S] cluster scaffold protein + 2 Hydrogen sulfide + 4 Fe2+ + 2 L-Methionine + 2 5'-Deoxyadenosine + 2 Oxidized [2Fe-2S] ferredoxin (R12423, EC 2.8.1.8). Catalysed by lipoyl synthase: SGR_5319.
3. From the substrate of step 1: Octanoyl-[acp] => [Glycine cleavage system H]-N6-octanoyl-L-lysine. Octanoyl-[acp] + Glycine cleavage system H <=> [Glycine cleavage system H]-N6-octanoyl-L-lysine + Acyl-carrier protein (R12428, EC 2.3.1.181). Catalysed by lipoyl(octanoyl) transferase: SGR_5320.
4. [Glycine cleavage system H]-N6-octanoyl-L-lysine => Dihydrolipoylprotein. [Glycine cleavage system H]-N6-octanoyl-L-lysine + [Fe-S] cluster scaffold protein carrying a [4Fe-4S]2+ cluster + 2 S-Adenosyl-L-methionine + 2 Reduced [2Fe-2S] ferredoxin + 8 H+ <=> Dihydrolipoylprotein + [Fe-S] cluster scaffold protein + 2 Hydrogen sulfide + 4 Fe2+ + 2 L-Methionine + 2 5'-Deoxyadenosine + 2 Oxidized [2Fe-2S] ferredoxin (R12424, EC 2.8.1.8). Catalysed by lipoyl synthase: SGR_5319.

Reaction sequence 3
1. Glycine + Lipoylprotein <=> [Protein]-S8-aminomethyldihydrolipoyllysine + CO2 (R03425, EC 1.4.4.2). Catalysed by glycine cleavage system P protein (glycine dehydrogenase): SGR_6151.
2. [Protein]-S8-aminomethyldihydrolipoyllysine + Tetrahydrofolate <=> Dihydrolipoylprotein + 5,10-Methylenetetrahydrofolate + Ammonia (R04125, EC 2.1.2.10). Catalysed by glycine cleavage system T protein (aminomethyltransferase): SGR_2045.
3. Dihydrolipoylprotein <=> Lipoylprotein. Dihydrolipoylprotein + NAD+ <=> Lipoylprotein + NADH + H+ (R03815, EC 1.8.1.4). Catalysed by dihydrolipoyl dehydrogenase: SGR_5330.
4. From the substrate of step 2: Glycine + Tetrahydrofolate => Ammonia + 5,10-Methylenetetrahydrofolate. Glycine + Tetrahydrofolate + NAD+ <=> 5,10-Methylenetetrahydrofolate + Ammonia + CO2 + NADH + H+ (R01221, EC 1.4.1.27). Catalysed by glycine cleavage system P protein (glycine dehydrogenase): SGR_6151; dihydrolipoyl dehydrogenase: SGR_5330; glycine cleavage system T protein (aminomethyltransferase): SGR_2045; glycine cleavage system H protein: SGR_2046.

Further reactions
* Links Enzyme N6-(dihydrolipoyl)lysine + 2-Methylpropanoyl-CoA and [Dihydrolipoyllysine-residue (2-methylpropanoyl)transferase] S-(2-methylpropanoyl)dihydrolipoyllysine. 2-Methylpropanoyl-CoA + Enzyme N6-(dihydrolipoyl)lysine <=> CoA + [Dihydrolipoyllysine-residue (2-methylpropanoyl)transferase] S-(2-methylpropanoyl)dihydrolipoyllysine (R02662, EC 2.3.1.168). Catalysed by 2-oxoisovalerate dehydrogenase E2 component (dihydrolipoyl transacylase): bkdC2 (SGR_3750), bkdC1 (SGR_3767).
* Links Enzyme N6-(dihydrolipoyl)lysine + (S)-2-Methylbutanoyl-CoA and [Dihydrolipoyllysine-residue (2-methylpropanoyl)transferase] S-(2-methylbutanoyl)dihydrolipoyllysine. (S)-2-Methylbutanoyl-CoA + Enzyme N6-(dihydrolipoyl)lysine <=> CoA + [Dihydrolipoyllysine-residue (2-methylpropanoyl)transferase] S-(2-methylbutanoyl)dihydrolipoyllysine (R03174, EC 2.3.1.168). Catalysed by 2-oxoisovalerate dehydrogenase E2 component (dihydrolipoyl transacylase): bkdC2, bkdC1.
* Links Enzyme N6-(dihydrolipoyl)lysine + 3-Methylbutanoyl-CoA and [Dihydrolipoyllysine-residue (2-methylpropanoyl)transferase] S-(3-methylbutanoyl)dihydrolipoyllysine. 3-Methylbutanoyl-CoA + Enzyme N6-(dihydrolipoyl)lysine <=> CoA + [Dihydrolipoyllysine-residue (2-methylpropanoyl)transferase] S-(3-methylbutanoyl)dihydrolipoyllysine (R04097, EC 2.3.1.168). Catalysed by 2-oxoisovalerate dehydrogenase E2 component (dihydrolipoyl transacylase): bkdC2, bkdC1.
* 2-Oxoglutarate + Thiamin diphosphate => 3-Carboxy-1-hydroxypropyl-ThPP. 2-Oxoglutarate + Thiamin diphosphate <=> 3-Carboxy-1-hydroxypropyl-ThPP + CO2 (R00621, EC 1.2.4.2). Catalysed by multifunctional 2-oxoglutarate metabolism enzyme: SGR_2226.
* 3-Carboxy-1-hydroxypropyl-ThPP + Enzyme N6-(lipoyl)lysine <=> [Dihydrolipoyllysine-residue succinyltransferase] S-succinyldihydrolipoyllysine + Thiamin diphosphate (R03316, EC 1.2.4.2). Catalysed by multifunctional 2-oxoglutarate metabolism enzyme: SGR_2226.
* Links Thiamin diphosphate + 3-Methyl-2-oxobutanoic acid and 2-Methyl-1-hydroxypropyl-ThPP. 3-Methyl-2-oxobutanoic acid + Thiamin diphosphate <=> 2-Methyl-1-hydroxypropyl-ThPP + CO2 (R07599, EC 1.2.4.4). Catalysed by 2-oxoisovalerate dehydrogenase E1 component subunit alpha: bkdA2 (SGR_3748), bkdA1 (SGR_3765); 2-oxoisovalerate dehydrogenase E1 component subunit beta: bkdB2 (SGR_3749), bkdB1 (SGR_3766).
* Links 2-Methyl-1-hydroxypropyl-ThPP + Enzyme N6-(lipoyl)lysine and Thiamin diphosphate + [Dihydrolipoyllysine-residue (2-methylpropanoyl)transferase] S-(2-methylpropanoyl)dihydrolipoyllysine. 2-Methyl-1-hydroxypropyl-ThPP + Enzyme N6-(lipoyl)lysine <=> [Dihydrolipoyllysine-residue (2-methylpropanoyl)transferase] S-(2-methylpropanoyl)dihydrolipoyllysine + Thiamin diphosphate (R07600, EC 1.2.4.4). Catalysed by 2-oxoisovalerate dehydrogenase E1 component subunit alpha: bkdA2, bkdA1; 2-oxoisovalerate dehydrogenase E1 component subunit beta: bkdB2, bkdB1.
* Links Thiamin diphosphate + 4-Methyl-2-oxopentanoate and 3-Methyl-1-hydroxybutyl-ThPP. 4-Methyl-2-oxopentanoate + Thiamin diphosphate <=> 3-Methyl-1-hydroxybutyl-ThPP + CO2 (R07601, EC 1.2.4.4). Catalysed by 2-oxoisovalerate dehydrogenase E1 component subunit alpha: bkdA2, bkdA1; 2-oxoisovalerate dehydrogenase E1 component subunit beta: bkdB2, bkdB1.
* Links 3-Methyl-1-hydroxybutyl-ThPP + Enzyme N6-(lipoyl)lysine and Thiamin diphosphate + [Dihydrolipoyllysine-residue (2-methylpropanoyl)transferase] S-(3-methylbutanoyl)dihydrolipoyllysine. 3-Methyl-1-hydroxybutyl-ThPP + Enzyme N6-(lipoyl)lysine <=> [Dihydrolipoyllysine-residue (2-methylpropanoyl)transferase] S-(3-methylbutanoyl)dihydrolipoyllysine + Thiamin diphosphate (R07602, EC 1.2.4.4). Catalysed by 2-oxoisovalerate dehydrogenase E1 component subunit alpha: bkdA2, bkdA1; 2-oxoisovalerate dehydrogenase E1 component subunit beta: bkdB2, bkdB1.
* Links Thiamin diphosphate + (S)-3-Methyl-2-oxopentanoic acid and 2-Methyl-1-hydroxybutyl-ThPP. (S)-3-Methyl-2-oxopentanoic acid + Thiamin diphosphate <=> 2-Methyl-1-hydroxybutyl-ThPP + CO2 (R07603, EC 1.2.4.4). Catalysed by 2-oxoisovalerate dehydrogenase E1 component subunit alpha: bkdA2, bkdA1; 2-oxoisovalerate dehydrogenase E1 component subunit beta: bkdB2, bkdB1.
* Links 2-Methyl-1-hydroxybutyl-ThPP + Enzyme N6-(lipoyl)lysine and Thiamin diphosphate + [Dihydrolipoyllysine-residue (2-methylpropanoyl)transferase] S-(2-methylbutanoyl)dihydrolipoyllysine. 2-Methyl-1-hydroxybutyl-ThPP + Enzyme N6-(lipoyl)lysine <=> [Dihydrolipoyllysine-residue (2-methylpropanoyl)transferase] S-(2-methylbutanoyl)dihydrolipoyllysine + Thiamin diphosphate (R07604, EC 1.2.4.4). Catalysed by 2-oxoisovalerate dehydrogenase E1 component subunit alpha: bkdA2, bkdA1; 2-oxoisovalerate dehydrogenase E1 component subunit beta: bkdB2, bkdB1.
* [Dihydrolipoyllysine-residue succinyltransferase] S-succinyldihydrolipoyllysine => Succinyl-CoA + Enzyme N6-(dihydrolipoyl)lysine. Succinyl-CoA + Enzyme N6-(dihydrolipoyl)lysine <=> CoA + [Dihydrolipoyllysine-residue succinyltransferase] S-succinyldihydrolipoyllysine (R02570, EC 2.3.1.61). Catalysed by multifunctional 2-oxoglutarate metabolism enzyme: SGR_2226.
* (R)-Lipoate => Lipoyl-AMP. ATP + (R)-Lipoate <=> Diphosphate + Lipoyl-AMP (R07770, EC 6.3.1.20). Catalysed by lipoate---protein ligase: SGR_1220.
* Octanoic acid => [Lipoyl-carrier protein E2]-N6-octanoyl-L-lysine. ATP + Octanoic acid + Lipoyl-carrier protein E2 <=> [Lipoyl-carrier protein E2]-N6-octanoyl-L-lysine + AMP + Diphosphate (R12429, EC 6.3.1.20). Catalysed by lipoate---protein ligase: SGR_1220.
* (R)-Lipoate => Lipoylprotein. ATP + (R)-Lipoate + Glycine cleavage system H <=> Lipoylprotein + AMP + Diphosphate (R12433, EC 6.3.1.20). Catalysed by lipoate---protein ligase: SGR_1220.
* Dihydrolipoate => Dihydrolipoyl-AMP. ATP + Dihydrolipoate <=> Dihydrolipoyl-AMP + Diphosphate (R12434). Catalysed by lipoate---protein ligase: SGR_1220.
* (R)-Lipoate => Enzyme N6-(lipoyl)lysine. ATP + (R)-Lipoate + Lipoyl-carrier protein E2 <=> Enzyme N6-(lipoyl)lysine + AMP + Diphosphate (R12449, EC 6.3.1.20). Catalysed by lipoate---protein ligase: SGR_1220.

The pathway described above: Lipoic acid metabolism - Streptomyces griseus
KEGG pathway sgr00785
Class: Metabolism > Metabolism of cofactors and vitamins

Modules complete in this genome
* Glycine cleavage system (M00621)
* Pyruvate oxidation, pyruvate => acetyl-CoA (M00307)
* Lipoic acid biosynthesis, plants and bacteria, octanoyl-ACP => dihydrolipoyl-E2/H (M00881)
